Cell wall organisation > cutin and suberin > cuticular lipid formation > monoacylglyceryl ester monomer biosynthesis > suberin sn-glycerol-3-phosphate acyltransferase
Quercus lobata, MapMan bin assignment (PLAZA 5.0)

Identifier: 21.9.1.5.2
Parent bin: Cell wall organisation > cutin and suberin > cuticular lipid formation > monoacylglyceryl ester monomer biosynthesis

Genes assigned to this bin (1):
- LOC115957335 (glycerol-3-phosphate acyltransferase 5-like)
